One subsystem of EMBL GEMs Chlamydophila caviae GPIC, a genome-scale metabolic model of Chlamydophila caviae GPIC: 19 reactions and 16 genes.
The model file names no subsystems; reactions are grouped by the subsystem or pathway that their identifiers have in BiGG, VMH, KEGG or MetaCyc, so a group may be only a fragment of its pathway.

- D-Glycerate 2-phosphate ⇌ H2O + Phosphoenolpyruvate in the cytosol. Enolase (EC 4.2.1.11), encoded by WP_011006915.1.
- ADP + H+ + Phosphoenolpyruvate → ATP + Pyruvate in the cytosol. Pyruvate kinase (EC 2.7.1.40), encoded by WP_011006632.1.
- D-Glucose 1-phosphate + H2O → D-Glucose + Phosphate in the periplasm. Glucose-1-phosphatase (EC 3.1.3.10), encoded by WP_011006106.1.
- Nicotinamide adenine dinucleotide + Dihydrolipolprotein → H+ + Nicotinamide adenine dinucleotide - reduced + Lipoylprotein in the cytosol. Glycine-cleavage complex (EC 1.8.1.4), encoded by WP_011006885.1.
- ATP + D-Glucose → ADP + D-Glucose 6-phosphate + H+ in the cytosol. Hexokinase (D-glucose:ATP) (EC 2.7.1.2), no gene assigned.
- D-Glucose 6-phosphate ⇌ D-Fructose 6-phosphate in the cytosol. Glucose-6-phosphate isomerase (EC 5.3.1.9), encoded by WP_011006691.1.
- ATP + D-Fructose 6-phosphate → ADP + D-Fructose 1,6-bisphosphate + H+ in the cytosol. Phosphofructokinase (EC 2.7.1.11), encoded by WP_011006567.1.
- D-Fructose 1,6-bisphosphate ⇌ Dihydroxyacetone phosphate + Glyceraldehyde 3-phosphate in the cytosol. Fructose-bisphosphate aldolase (EC 4.1.2.13), encoded by WP_011006459.1.
- Dihydroxyacetone phosphate ⇌ Glyceraldehyde 3-phosphate in the cytosol. Triose-phosphate isomerase (EC 5.3.1.1), encoded by WP_011006034.1 or WP_011006275.1.
- Glyceraldehyde 3-phosphate + Nicotinamide adenine dinucleotide + Phosphate ⇌ 3-Phospho-D-glyceroyl phosphate + H+ + Nicotinamide adenine dinucleotide - reduced in the cytosol. Glyceraldehyde-3-phosphate dehydrogenase (EC 1.2.1.59), encoded by WP_011006089.1.
- 3-Phospho-D-glycerate + ATP ⇌ 3-Phospho-D-glyceroyl phosphate + ADP in the cytosol. Phosphoglycerate kinase (EC 2.7.2.3), encoded by WP_011006034.1.
- D-Fructose 6-phosphate + Diphosphate → D-Fructose 1,6-bisphosphate + H+ + Phosphate in the cytosol. Phosphofructokinase (ppi-dependent (EC 2.7.1.90), encoded by WP_011006565.1.
- GTP + Oxaloacetate → CO2 + GDP + Phosphoenolpyruvate in the cytosol. PEPCK re (EC 4.1.1.32), encoded by WP_011006869.1.
- D-Glycerate 2-phosphate ⇌ 3-Phospho-D-glycerate in the cytosol. Phosphoglycerate mutase (EC 5.4.2.12), encoded by WP_011006857.1.
- Glycogen → Branching glycogen in the cytosol. 1,4-alpha-glucan branching enzyme (glycogen -> bglycogen) (EC 2.4.1.18), encoded by WP_011006237.1.
- Branching glycogen → Glycogen in the cytosol. Glycogen debranching enzyme (bglycogen -> glycogen) (EC 2.4.1.18), no gene assigned.
- Glycogen + Phosphate → D-Glucose 1-phosphate in the cytosol. Glycogen phosphorylase, encoded by WP_011006237.1 or WP_011006436.1.
- ATP + D-Glucose 1-phosphate + H+ → ADPglucose + Diphosphate in the cytosol. Glucose-1-phosphate adenylyltransferase (EC 2.7.7.27), encoded by WP_011006106.1.
- ADPglucose → ADP + Glycogen + H+ in the cytosol. Glycogen synthase (ADPGlc) (EC 2.4.1.21), encoded by WP_011006776.1.

Genes: WP_011006915.1, WP_011006459.1, WP_011006106.1, WP_011006089.1, WP_011006885.1, WP_011006237.1, WP_011006436.1, WP_011006776.1, WP_011006869.1, WP_011006567.1, WP_011006565.1, WP_011006691.1, WP_011006034.1, WP_011006857.1, WP_011006632.1, WP_011006275.1

Subsystem: Glycolysis / Gluconeogenesis